Organism: Fusarium culmorum. Proteins placed by automatic annotation (unreviewed entries).

Member: phosphatidylethanolamine N-methyltransferase (EC 2.1.1.17). Genes: FCULG_00000400 (A0A2T4GQW7)
  a 1,2-diacyl-sn-glycero-3-phosphoethanolamine + S-adenosyl-L-methionine = a 1,2-diacyl-sn-glycero-3-phospho-N-methylethanolamine + S-adenosyl-L-homocysteine + H(+) [RHEA:11164]
Member: phosphatidyl-N-methylethanolamine N-methyltransferase (EC 2.1.1.71). Genes: FCULG_00002330 (A0A2T4GQQ9)
  a 1,2-diacyl-sn-glycero-3-phospho-N,N-dimethylethanolamine + S-adenosyl-L-methionine = a 1,2-diacyl-sn-glycero-3-phosphocholine + S-adenosyl-L-homocysteine + H(+) [RHEA:32739]
  a 1,2-diacyl-sn-glycero-3-phospho-N-methylethanolamine + S-adenosyl-L-methionine = a 1,2-diacyl-sn-glycero-3-phospho-N,N-dimethylethanolamine + S-adenosyl-L-homocysteine + H(+) [RHEA:32735]

Pathway: phosphatidylcholine biosynthesis (phospholipid metabolism) in Fusarium culmorum.
